# Chromatin organisation > post-translational histone modification > histone methylation > lysine methylation > class-I histone methyltransferase activities > PRC2 histone methylation complex > VRN/FIS/EMF core subcomplexes

Organism: Physcomitrium patens
Source: MapMan bin assignment (MapMan store resource 542)

Chromatin organisation > post-translational histone modification > histone methylation > lysine methylation > class-I histone methyltransferase activities > PRC2 histone methylation complex > VRN/FIS/EMF core subcomplexes > component MSI1 (1):
pp3c22_5980v3.1

Chromatin organisation > post-translational histone modification > histone methylation > lysine methylation > class-I histone methyltransferase activities > PRC2 histone methylation complex > VRN/FIS/EMF core subcomplexes > component FIE (1):
- pp3c24_1010v3.1

Chromatin organisation > post-translational histone modification > histone methylation > lysine methylation > class-I histone methyltransferase activities > PRC2 histone methylation complex > VRN/FIS/EMF core subcomplexes > component EMF2/VRN2/FIS2 (3):
pp3c5_24460v3.1, pp3c25_12300v3.1, pp3c6_4460v3.1

Chromatin organisation > post-translational histone modification > histone methylation > lysine methylation > class-I histone methyltransferase activities > PRC2 histone methylation complex > VRN/FIS/EMF core subcomplexes > catalytic component CLF/SWN/MEA (1):
- pp3c22_22940v3.1

Identifier: 12.3.1.1.2.1.1
Parent bin: Chromatin organisation > post-translational histone modification > histone methylation > lysine methylation > class-I histone methyltransferase activities > PRC2 histone methylation complex
Child terms with annotated genes: Chromatin organisation > post-translational histone modification > histone methylation > lysine methylation > class-I histone methyltransferase activities > PRC2 histone methylation complex > VRN/FIS/EMF core subcomplexes > component MSI1 (1); Chromatin organisation > post-translational histone modification > histone methylation > lysine methylation > class-I histone methyltransferase activities > PRC2 histone methylation complex > VRN/FIS/EMF core subcomplexes > component FIE (1); Chromatin organisation > post-translational histone modification > histone methylation > lysine methylation > class-I histone methyltransferase activities > PRC2 histone methylation complex > VRN/FIS/EMF core subcomplexes > component EMF2/VRN2/FIS2 (3); Chromatin organisation > post-translational histone modification > histone methylation > lysine methylation > class-I histone methyltransferase activities > PRC2 histone methylation complex > VRN/FIS/EMF core subcomplexes > catalytic component CLF/SWN/MEA (1)
